Galactose metabolism in Luteimonas chenhongjianii

Class: Carbohydrate metabolism. Proteins placed by automatic annotation (unreviewed entries).

Member: UDP-glucose 4-epimerase (EC 5.1.3.2). Genes: galE (CNR27_02050, A0A290XB80)
  UDP-alpha-D-glucose = UDP-alpha-D-galactose [RHEA:22168]
